Glycerolipid metabolism - Chryseobacterium glaciei
KEGG pathway chh00561
Organism: Chryseobacterium glaciei (Prokaryotes > Bacteria > Bacteroidota > Chryseobacterium)
Projected from a reference pathway through KEGG orthologs, so not all of it need apply to this organism.
Class: Metabolism > Lipid metabolism

Reactions:
  1-Acyl-sn-glycerol 3-phosphate => Phosphatidate. Phosphatidate + CoA <=> 1-Acyl-sn-glycerol 3-phosphate + Acyl-CoA (R02241, EC 2.3.1.51). Catalysed by 1-acyl-sn-glycerol-3-phosphate acyltransferase: A0O34_05875.
  Glycerol => sn-Glycerol 3-phosphate. ATP + Glycerol <=> ADP + sn-Glycerol 3-phosphate (R00847, EC 2.7.1.30). Catalysed by glycerol kinase: glpK (A0O34_06810).
  D-Glyceraldehyde <=> D-Glycerate. D-Glyceraldehyde + NAD+ + H2O <=> D-Glycerate + NADH + H+ (R01752, EC 1.2.1.3). Catalysed by aldehyde dehydrogenase (NAD+): A0O34_18505, A0O34_15685.
  Glycerol <=> D-Glyceraldehyde. Glycerol + NADP+ <=> D-Glyceraldehyde + NADPH + H+ (R01041, EC 1.1.1.2). Catalysed by alcohol dehydrogenase (NADP+): A0O34_12230.
